Organism: Streptomyces fungicidicus. Proteins placed by automatic annotation (unreviewed entries).

Sub-pathway: D-ribose 5-phosphate from beta-D-ribopyranose
Step 1 of 2: D-ribose pyranase (EC 5.4.99.62). Genes: rbsD (CNQ36_12485, A0A494UMT4)
  beta-D-ribopyranose = beta-D-ribofuranose [RHEA:25432]
Step 2 of 2: ribokinase (EC 2.7.1.15). Genes: rbsK (CNQ36_00695, A0A494UL49), rbsK (CNQ36_12480, A0A494ULN9)
  D-ribose + ATP = D-ribose 5-phosphate + ADP + H(+) [RHEA:13697]

Pathway: D-ribose degradation (carbohydrate metabolism) in Streptomyces fungicidicus.
